# Riboflavin metabolism - Desulfobacter hydrogenophilus
KEGG pathway dhg00740
Organism: Desulfobacter hydrogenophilus (Prokaryotes > Bacteria > Thermodesulfobacteriota > Desulfobacter)
Derived from the reference map by orthology, which does not show that the pathway is active here.
Only part of this genome's gene assignments is listed here.
Class: Metabolism > Metabolism of cofactors and vitamins

Riboflavin biosynthesis, plants and bacteria, GTP => riboflavin/FMN/FAD (module M00125, partly present):
1) GTP => 2,5-Diamino-6-(5-phospho-D-ribosylamino)pyrimidin-4(3H)-one. GTP + 4 H2O <=> Formate + 2,5-Diamino-6-(5-phospho-D-ribosylamino)pyrimidin-4(3H)-one + 2 Orthophosphate (R00425, EC 3.5.4.25). Catalysed by 3,4-dihydroxy 2-butanone 4-phosphate synthase / GTP cyclohydrolase II: EYB58_13770.
2) 2,5-Diamino-6-(5-phospho-D-ribosylamino)pyrimidin-4(3H)-one => 5-Amino-6-(5'-phosphoribosylamino)uracil. 2,5-Diamino-6-(5-phospho-D-ribosylamino)pyrimidin-4(3H)-one + H2O <=> 5-Amino-6-(5'-phosphoribosylamino)uracil + Ammonia (R03459, EC 3.5.4.26). Catalysed by diaminohydroxyphosphoribosylaminopyrimidine deaminase / 5-amino-6-(5-phosphoribosylamino)uracil reductase: ribD (EYB58_13760).
3) 5-Amino-6-(5'-phosphoribosylamino)uracil => 5-Amino-6-(5'-phospho-D-ribitylamino)uracil. 5-Amino-6-(5'-phospho-D-ribitylamino)uracil + NADP+ <=> 5-Amino-6-(5'-phosphoribosylamino)uracil + NADPH + H+ (R03458, EC 1.1.1.193). Catalysed by diaminohydroxyphosphoribosylaminopyrimidine deaminase / 5-amino-6-(5-phosphoribosylamino)uracil reductase: ribD.
4) 5-Amino-6-(5'-phospho-D-ribitylamino)uracil => 5-Amino-6-(1-D-ribitylamino)uracil. Reaction R07280.
5) New starting compound: D-Ribulose 5-phosphate => L-3,4-Dihydroxybutan-2-one 4-phosphate. D-Ribulose 5-phosphate <=> L-3,4-Dihydroxybutan-2-one 4-phosphate + Formate (R07281, EC 4.1.99.12). Catalysed by 3,4-dihydroxy 2-butanone 4-phosphate synthase: ribB (EYB58_19035); 3,4-dihydroxy 2-butanone 4-phosphate synthase / GTP cyclohydrolase II: EYB58_13770.
6) 5-Amino-6-(1-D-ribitylamino)uracil + L-3,4-Dihydroxybutan-2-one 4-phosphate => 6,7-Dimethyl-8-(D-ribityl)lumazine. 5-Amino-6-(1-D-ribitylamino)uracil + L-3,4-Dihydroxybutan-2-one 4-phosphate <=> 6,7-Dimethyl-8-(D-ribityl)lumazine + 2 H2O + Orthophosphate (R04457, EC 2.5.1.78). Catalysed by 6,7-dimethyl-8-ribityllumazine synthase: EYB58_13775.
7) 6,7-Dimethyl-8-(D-ribityl)lumazine => Riboflavin. 2 6,7-Dimethyl-8-(D-ribityl)lumazine <=> Riboflavin + 5-Amino-6-(1-D-ribitylamino)uracil (R00066, EC 2.5.1.9). Catalysed by riboflavin synthase: EYB58_13765.
8) Riboflavin => FMN. ATP + Riboflavin <=> ADP + FMN (R00549, EC 2.7.1.26). Catalysed by riboflavin kinase / FMN adenylyltransferase: EYB58_17110.
9) FMN => FAD. ATP + FMN <=> Diphosphate + FAD (R00161, EC 2.7.7.2). Catalysed by riboflavin kinase / FMN adenylyltransferase: EYB58_17110.

Further reactions:
  Prenol => Dimethylallyl phosphate. Prenol + ATP <=> Dimethylallyl phosphate + ADP (R12897, EC 2.7.1.-). Catalysed by hydroxyethylthiazole kinase: EYB58_01860, EYB58_01940.
